Urate degradation in Actinomadura kijaniata

Class: Purine metabolism. Proteins placed by automatic annotation (unreviewed entries).

Sub-pathway: (S)-allantoin from urate
Step 1 of 3: factor independent urate hydroxylase (EC 1.7.3.3). Genes: HNR61_000666 (A0A7W3LJ18)
  urate + O2 + H2O = 5-hydroxyisourate + H2O2 [RHEA:21368]
